PpGpp biosynthesis in Enterococcus faecalis V583

Class: Purine metabolism. Proteins placed by automatic annotation (unreviewed entries).

Sub-pathway: ppGpp from GTP
Step 1 of 2: GTP diphosphokinase (EC 2.7.6.5). Genes: relA (EF_1974, Q833H8)
  GTP + ATP = guanosine 3'-diphosphate 5'-triphosphate + AMP [RHEA:22088]

Not placed at a step:
Other members. Genes: EF_2671 (Q830U9)
